# Phenylalanine metabolism - Clostridium autoethanogenum
KEGG pathway cah00360
Organism: Clostridium autoethanogenum (Prokaryotes > Bacteria > Clostridia > Clostridium)
The steps and any description are KEGG's general ones. This genome's genes are matched to them by orthology.
Class: Metabolism > Amino acid metabolism

Reactions:
- 2-Hydroxy-2,4-pentadienoate => 4-Hydroxy-2-oxopentanoate. 2-Hydroxy-2,4-pentadienoate + H2O <=> 4-Hydroxy-2-oxopentanoate (R02601, EC 4.2.1.80). Catalysed by 2-keto-4-pentenoate hydratase: CAETHG_2391.
- trans-Cinnamate => Phenylpropanoate. Phenylpropanoate + NAD+ <=> trans-Cinnamate + NADH + H+ (R02252, EC 1.3.1.31). Catalysed by 2-enoate reductase: CAETHG_1247, CAETHG_0983.
- Phenylpyruvate <=> L-Phenylalanine. L-Phenylalanine + 2-Oxoglutarate <=> Phenylpyruvate + L-Glutamate (R00694, EC 2.6.1.1, 2.6.1.9). Catalysed by aspartate aminotransferase: CAETHG_0215, CAETHG_3417; histidinol-phosphate aminotransferase: hisC (CAETHG_3263); aspartate aminotransferase: CAETHG_2537.
- Phenylethyl alcohol <=> Phenylacetaldehyde. Phenylethyl alcohol + NAD+ <=> Phenylacetaldehyde + NADH + H+ (R02611, EC 1.1.1.90). Catalysed by aryl-alcohol dehydrogenase: CAETHG_3710.
